Cysteine Metabolism in Carnobacterium inhibens subsp gilichinskyi WN1359
Subsystem of EMBL GEMs Carnobacterium inhibens subsp gilichinskyi WN1359, a genome-scale metabolic model of Carnobacterium inhibens subsp gilichinskyi WN1359. It holds 10 reactions and 7 genes.
The model file names no subsystems; reactions are grouped by the subsystem or pathway that their identifiers have in BiGG, VMH, KEGG or MetaCyc, so a group may be only a fragment of its pathway.

1. Alanyl aminopeptidase (cys-gly), EC 3.4.13.18
   Cys-Gly + H2O → L-Cysteine + Glycine  (cytosol)
   Genes: WP_023177480.1

2. Cysteine synthase  Thiosulfate, EC 2.5.1.47, 2.5.1.49, 4.2.99.8
   O-Acetyl-L-serine + Reduced thioredoxin + Thiosulfate ⇌ Acetate + L-Cysteine + H+ + Sulfite + Oxidized thioredoxin  (cytosol)
   Genes: WP_023176655.1

3. Cysteine desulfurase
   L-Cysteine → L-Alanine + Sulfur  (cytosol)
   Genes: WP_023177480.1

4. 3',5'-bisphosphate nucleotidase, EC 3.1.3.7
   H2O + Adenosine 3',5'-bisphosphate → AMP + Phosphate  (cytosol)

5. Sulfate adenyltransferase, EC 2.7.7.4
   ATP + GTP + H2O + Sulfate → Adenosine 5'-phosphosulfate + GDP + Phosphate + Diphosphate  (cytosol)
   Genes: WP_023179572.1

6. Adenylyl-sulfate kinase, EC 2.7.1.25
   Adenosine 5'-phosphosulfate + ATP → ADP + H+ + 3'-Phosphoadenylyl sulfate  (cytosol)
   Genes: WP_023178385.1

7. Serine O-acetyltransferase, EC 2.3.1.30
   Acetyl-CoA + L-Serine ⇌ O-Acetyl-L-serine + CoA  (cytosol)
   Genes: WP_023179620.1

8. Cysteine synthase, EC 2.5.1.65
   O-Acetyl-L-serine + Hydrogen sulfide → Acetate + L-Cysteine + H+  (cytosol)
   Genes: WP_023176655.1 or WP_023177058.1

9. Cysteine synthase, EC 2.5.1.47, 2.5.1.65
   O-Acetyl-L-serine + Hydrogen sulfide → Acetate + L-Cysteine  (cytosol)
   Genes: WP_023176655.1

10. O-acetyl-L-serine sulfhydrylase, EC 2.5.1.47
   O-Acetyl-L-serine + Thiosulfate → Acetate + S-Sulfo-L-cysteine  (cytosol)
   Genes: WP_023176655.1 or WP_043945439.1